Organism: Triticum dicoccoides
Source: MapMan bin assignment (PLAZA 5.0)

Genes assigned to this bin (4):
- LOC119286612 (eukaryotic translation initiation factor 3 subunit B-like)
- LOC119295148 (eukaryotic translation initiation factor 3 subunit B-like)
- LOC119303567 (eukaryotic translation initiation factor 3 subunit B-like)
- LOC119312225 (eukaryotic translation initiation factor 3 subunit B-like)

MapMan bin: Protein biosynthesis > translation initiation > Pre-Initiation Complex (PIC) module > eIF3 mRNA-to-PIC binding complex > component eIF3b
Identifier: 17.4.1.3.2
Parent bin: Protein biosynthesis > translation initiation > Pre-Initiation Complex (PIC) module > eIF3 mRNA-to-PIC binding complex
